L-valine biosynthesis in Desulfovibrio legallii

Class: Amino-acid biosynthesis. Proteins placed by automatic annotation (unreviewed entries).

Sub-pathway: L-valine from pyruvate
Step 1 of 4: acetolactate synthase (EC 2.2.1.6). Genes: SAMN05192586_10995 (A0A1G7MQH0), SAMN05192586_10996 (A0A1G7MQL3), ilvB (EB812_10210, A0A6H3F910), ilvN (EB812_10215, A0A6H3F9U4)
  2 pyruvate + H(+) = (2S)-2-acetolactate + CO2 [RHEA:25249]
Step 2 of 4: ketol-acid reductoisomerase (NADP(+)) (EC 1.1.1.86); ketol-acid reductoisomerase [NAD(P)(+)] (EC 1.1.1.383). Genes: ilvC (SAMN05192586_10994, A0A1G7MQD0), ilvC (EB812_10220, A0A6H3F9I8)
  (2R)-2,3-dihydroxy-3-methylbutanoate + NADP(+) = (2S)-2-acetolactate + NADPH + H(+) [RHEA:22068]
  (2R,3R)-2,3-dihydroxy-3-methylpentanoate + NADP(+) = (S)-2-ethyl-2-hydroxy-3-oxobutanoate + NADPH + H(+) [RHEA:13493]
Step 3 of 4: dihydroxy-acid dehydratase (EC 4.2.1.9). Genes: ilvD (SAMN05192586_10751, A0A1G7LW72), ilvD (EB812_08785, A0A6H3F3Z7)
  (2R,3R)-2,3-dihydroxy-3-methylpentanoate = (S)-3-methyl-2-oxopentanoate + H2O [RHEA:27694]
  (2R)-2,3-dihydroxy-3-methylbutanoate = 3-methyl-2-oxobutanoate + H2O [RHEA:24809]
Step 4 of 4: branched-chain-amino-acid transaminase (EC 2.6.1.42). Genes: ilvE (SAMN05192586_10141, A0A1G7HUS5), ilvE (EB812_02995, A0A6H3FDM4)
  L-leucine + 2-oxoglutarate = 4-methyl-2-oxopentanoate + L-glutamate [RHEA:18321]
  L-valine + 2-oxoglutarate = 3-methyl-2-oxobutanoate + L-glutamate [RHEA:24813]
  L-isoleucine + 2-oxoglutarate = (S)-3-methyl-2-oxopentanoate + L-glutamate [RHEA:24801]
